Organism: Candidatus Sulfurimonas marisnigri. Proteins placed by automatic annotation (unreviewed entries).

Sub-pathway: lipid IV(A) from (3R)-3-hydroxytetradecanoyl-[acyl-carrier-protein] and UDP-N-acetyl-alpha-D-glucosamine
Step 1 of 6: acyl-[acyl-carrier-protein]--UDP-N-acetylglucosamine O-acyltransferase (EC 2.3.1.129). Genes: lpxA (HUE87_09140, A0A7S7RPY2)
  a (3R)-hydroxyacyl-[ACP] + UDP-N-acetyl-alpha-D-glucosamine = a UDP-3-O-[(3R)-3-hydroxyacyl]-N-acetyl-alpha-D-glucosamine + holo-[ACP] [RHEA:67812]
Step 2 of 6: UDP-3-O-acyl-N-acetylglucosamine deacetylase (EC 3.5.1.108). Genes: lpxC (HUE87_04090, A0A7S7M1L5)
  a UDP-3-O-[(3R)-3-hydroxyacyl]-N-acetyl-alpha-D-glucosamine + H2O = a UDP-3-O-[(3R)-3-hydroxyacyl]-alpha-D-glucosamine + acetate [RHEA:67816]
Step 6 of 6: tetraacyldisaccharide 4'-kinase (EC 2.7.1.130). Genes: lpxK (HUE87_04940, A0A7S7M1V3)
  a lipid A disaccharide + ATP = a lipid IVA + ADP + H(+) [RHEA:67840]

Pathway: lipid IV(A) biosynthesis (glycolipid biosynthesis) in Candidatus Sulfurimonas marisnigri.
